# Cell wall organisation > cutin and suberin > cuticular lipid formation > acyl-reduction pathway > wax ester synthase and diacylglycerol acyltransferase

Organism: Panicum hallii
Source: MapMan bin assignment (PLAZA 5.0)

Genes assigned to this bin (5):
- Pahal.9G459300
- Pahal.5G205800
- Pahal.3G187000
- Pahal.5G143800
- Pahal.2G016100

Identifier: 21.9.1.6.2
Parent bin: Cell wall organisation > cutin and suberin > cuticular lipid formation > acyl-reduction pathway
